# Butanoate metabolism - Sphingobium amiense
KEGG pathway sami00650
Organism: Sphingobium amiense (Prokaryotes > Bacteria > Alphaproteobacteria > Sphingobium)
The steps and any description are KEGG's general ones. This genome's genes are matched to them by orthology.
Class: Metabolism > Carbohydrate metabolism

[Ketone body biosynthesis, acetyl-CoA => acetoacetate/3-hydroxybutyrate/acetone (module M00088, partly present)]
Step 1: Acetyl-CoA <=> Acetoacetyl-CoA. 2 Acetyl-CoA <=> CoA + Acetoacetyl-CoA (R00238, EC 2.3.1.9). Catalysed by acetyl-CoA C-acetyltransferase: SAMIE_1001410, SAMIE_1005140, SAMIE_1006330, SAMIE_1011330, SAMIE_1012700, SAMIE_1026860, SAMIE_1029670, SAMIE_1029860.
Step 2: Acetoacetyl-CoA + Acetyl-CoA => (S)-3-Hydroxy-3-methylglutaryl-CoA. Reaction R01978. No gene is listed for this step.
Step 3: (S)-3-Hydroxy-3-methylglutaryl-CoA => Acetoacetate + Acetyl-CoA. (S)-3-Hydroxy-3-methylglutaryl-CoA <=> Acetyl-CoA + Acetoacetate (R01360, EC 4.1.3.4). Catalysed by hydroxymethylglutaryl-CoA lyase: SAMIE_1019210.
Step 4: Acetoacetate <=> (R)-3-Hydroxybutanoate. (R)-3-Hydroxybutanoate + NAD+ <=> Acetoacetate + NADH + H+ (R01361, EC 1.1.1.30). Catalysed by 3-hydroxybutyrate dehydrogenase: SAMIE_1018000.
Step 5: From the product of step 3: Acetoacetate => Acetone. Reaction R01366. No gene is listed for this step.

[Further reactions]
Succinate semialdehyde => Succinate. Succinate semialdehyde + NAD+ + H2O <=> Succinate + NADH + H+ (R00713, EC 1.2.1.16, 1.2.1.24). Catalysed by succinate-semialdehyde dehydrogenase / glutarate-semialdehyde dehydrogenase: SAMIE_1004700; succinate-semialdehyde dehydrogenase: SAMIE_1033620.
Succinate semialdehyde => Succinate. Succinate semialdehyde + NADP+ + H2O <=> Succinate + NADPH + H+ (R00714, EC 1.2.1.16, 1.2.1.79). Catalysed by succinate-semialdehyde dehydrogenase / glutarate-semialdehyde dehydrogenase: SAMIE_1004700; succinate-semialdehyde dehydrogenase: SAMIE_1033620.
Acetoacetate <=> Acetoacetyl-CoA. Succinyl-CoA + Acetoacetate <=> Succinate + Acetoacetyl-CoA (R00410, EC 2.8.3.5). Catalysed by 3-oxoacid CoA-transferase subunit A: SAMIE_1022590, SAMIE_4000260; 3-oxoacid CoA-transferase subunit B: SAMIE_1022570, SAMIE_4000250.
Propan-2-ol <=> Acetone. Propan-2-ol + NAD+ <=> Acetone + NADH + H+ (R10703, EC 1.1.1.-). Catalysed by alcohol dehydrogenase: SAMIE_1011140.
Succinate <=> Fumarate. Quinone + Succinate <=> Hydroquinone + Fumarate (R02164, EC 1.3.5.1). Catalysed by succinate dehydrogenase flavoprotein subunit: SAMIE_1020820; succinate dehydrogenase iron-sulfur subunit: SAMIE_1003540; succinate dehydrogenase cytochrome b subunit: SAMIE_1020840; succinate dehydrogenase membrane anchor subunit: SAMIE_1020830.
Pyruvate => (S)-2-Acetolactate. (S)-2-Acetolactate + CO2 <=> 2 Pyruvate (R00226, EC 2.2.1.6). Catalysed by acetolactate synthase I/II/III large subunit: SAMIE_1014640; acetolactate synthase I/III small subunit: SAMIE_1014660.
Butanoyl-CoA => Crotonoyl-CoA. Butanoyl-CoA + FAD <=> FADH2 + Crotonoyl-CoA (R01175, EC 1.3.8.1). Catalysed by butyryl-CoA dehydrogenase: SAMIE_1033840, SAMIE_2000960.
Crotonoyl-CoA <=> (S)-3-Hydroxybutanoyl-CoA. (S)-3-Hydroxybutanoyl-CoA <=> Crotonoyl-CoA + H2O (R03026, EC 4.2.1.17). Catalysed by enoyl-CoA hydratase: SAMIE_1029570; 3-hydroxyacyl-CoA dehydrogenase / enoyl-CoA hydratase / 3-hydroxybutyryl-CoA epimerase: SAMIE_1006320.
(S)-3-Hydroxybutanoyl-CoA <=> Acetoacetyl-CoA. (S)-3-Hydroxybutanoyl-CoA + NAD+ <=> Acetoacetyl-CoA + NADH + H+ (R01975, EC 1.1.1.35). Catalysed by 3-hydroxyacyl-CoA dehydrogenase / enoyl-CoA hydratase / 3-hydroxybutyryl-CoA epimerase: SAMIE_1006320; 3-hydroxyacyl-CoA dehydrogenase: SAMIE_1015920.
(S)-3-Hydroxybutanoyl-CoA <=> Acetoacetyl-CoA. (S)-3-Hydroxybutanoyl-CoA + NADP+ <=> Acetoacetyl-CoA + NADPH + H+ (R01976, EC 1.1.1.157). Catalysed by 3-hydroxybutyryl-CoA dehydrogenase: SAMIE_1028310.
(S)-3-Hydroxybutanoyl-CoA <=> (R)-3-Hydroxybutanoyl-CoA (R03276, EC 5.1.2.3). Catalysed by 3-hydroxyacyl-CoA dehydrogenase / enoyl-CoA hydratase / 3-hydroxybutyryl-CoA epimerase: SAMIE_1006320.
(R)-3-Hydroxybutanoyl-CoA <=> Acetoacetyl-CoA. (R)-3-Hydroxybutanoyl-CoA + NADP+ <=> Acetoacetyl-CoA + NADPH + H+ (R01977, EC 1.1.1.36). Catalysed by acetoacetyl-CoA reductase: SAMIE_1001420, SAMIE_1001440, SAMIE_1020460.
(R)-3-Hydroxybutanoyl-CoA <=> Poly-beta-hydroxybutyrate. n (R)-3-Hydroxybutanoyl-CoA <=> Poly-beta-hydroxybutyrate + n CoA (R04254, EC 2.3.1.304). Catalysed by poly[(R)-3-hydroxyalkanoate] polymerase subunit PhaC: SAMIE_1001390, SAMIE_1011760, SAMIE_1012710, SAMIE_1022630, SAMIE_3001060.
Poly-beta-hydroxybutyrate <=> (R)-3-((R)-3-Hydroxybutanoyloxy)butanoate. Poly-beta-hydroxybutyrate + H2O <=> Poly[(R)-3-hydroxybutanoate]x + (R)-3-((R)-3-Hydroxybutanoyloxy)butanoate (R05118, EC 3.1.1.75). Catalysed by poly(3-hydroxybutyrate) depolymerase: SAMIE_1003720.
4-Hydroxybutanoic acid <=> Succinate semialdehyde. 4-Hydroxybutanoic acid + NAD+ <=> Succinate semialdehyde + NADH + H+ (R01644, EC 1.1.1.61). Catalysed by 4-hydroxybutyrate dehydrogenase: SAMIE_1033770.

[Compounds on the reference map, across all species]
Pyruvate; Acetyl-CoA; L-Glutamate; 2-Oxoglutarate; Succinate; Succinyl-CoA; Fumarate; Methanol; Butanoyl-CoA; Acetoacetate; Acetone; Succinate semialdehyde; Butanoic acid; Acetoacetyl-CoA; 4-Aminobutanoate; (S)-3-Hydroxy-3-methylglutaryl-CoA; (R)-Malate; Diacetyl; (R)-Acetoin; Crotonoyl-CoA; 4-Hydroxybutanoic acid; (R)-3-Hydroxybutanoate; (S)-3-Hydroxybutanoyl-CoA; Maleic acid; Butanal; (S)-Acetoin; Propan-2-ol; Vinylacetyl-CoA; Glutaconyl-1-CoA; Butanoylphosphate; 2-Hydroxyglutarate; (R,R)-Butane-2,3-diol; (S,S)-Butane-2,3-diol; 2-Hydroxyglutaryl-CoA; (R)-3-Hydroxybutanoyl-CoA; (R)-3-((R)-3-Hydroxybutanoyloxy)butanoate; (S)-2-Acetolactate; 1-Butanol; Poly-beta-hydroxybutyrate; 3-Butynoate; 3-Butyn-1-al; 3-Butyn-1-ol; 4-Hydroxybutyryl-CoA; Methyl acetate; meso-2,3-Butanediol; Propane; Butane

[Related pathways]
Glycolysis / Gluconeogenesis; Citrate cycle (TCA cycle); Alanine, aspartate and glutamate metabolism; Arginine and proline metabolism; Pyruvate metabolism; Vitamin B6 metabolism
